Organism: Mus musculus (translated from human by orthology)

Regulation collected from pathway and interaction resources:
Ar (Androgen receptor) regulates transcription of [this gene product] [HTRIdb; PMID 20610535]

Target: Ice1
Identifier: E9Q286
Protein name: Little elongation complex subunit 1